# Vesicle trafficking > endocytic trafficking > ESCRT-mediated sorting > ESCRT-III complex

Organism: Zea mays
Source: MapMan bin assignment (MapMan store resource 537)

Vesicle trafficking > endocytic trafficking > ESCRT-mediated sorting > ESCRT-III complex > component VPS20 (2):
- LOC100216677 (Vacuolar protein sorting-associated protein 20 homolog 2)
- LOC100272755 (uncharacterized LOC100272755)

Vesicle trafficking > endocytic trafficking > ESCRT-mediated sorting > ESCRT-III complex > component VPS32/SNF7 (5):
- LOC100191358 (uncharacterized LOC100191358)
- LOC100191382 (Vacuolar protein sorting-associated protein 32 homolog 1)
- LOC100281033 (charged multivesicular body protein 4b)
- LOC100286131 (uncharacterized LOC100286131)
- LOC103654298 (vacuolar protein sorting-associated protein 32 homolog 2-like)

Vesicle trafficking > endocytic trafficking > ESCRT-mediated sorting > ESCRT-III complex > component VPS2/CHMP2 (6):
- LOC100282251 (uncharacterized LOC100282251)
- LOC103647208 (vacuolar protein sorting-associated protein 2 homolog 1-like)
- Zm00001d028738
- LOC100193992 (uncharacterized LOC100193992)
- LOC100284170 (charged multivesicular body protein 2a)
- LOC100284688 (charged multivesicular body protein 2a)

Vesicle trafficking > endocytic trafficking > ESCRT-mediated sorting > ESCRT-III complex > component VPS24 (3):
LOC100216894 LOC100273289 Zm00001d021485

Vesicle trafficking > endocytic trafficking > ESCRT-mediated sorting > ESCRT-III complex > associated component VPS46/CHMP1 (1):
- LOC542116 (superal 1)

Vesicle trafficking > endocytic trafficking > ESCRT-mediated sorting > ESCRT-III complex > associated component VPS60 (2):
LOC100273036 LOC100284928

Vesicle trafficking > endocytic trafficking > ESCRT-mediated sorting > ESCRT-III complex > associated component FREE1 (2):
- LOC100273158 (uncharacterized LOC100273158)
- LOC100279323 (putative RING/FYVE/PHD zinc finger family protein)

Vesicle trafficking > endocytic trafficking > ESCRT-mediated sorting > ESCRT-III complex > regulatory component PROS (1):
- Zm00001d049582

Vesicle trafficking > endocytic trafficking > ESCRT-mediated sorting > ESCRT-III complex > regulatory component FYVE4 (1):
- LOC100278158 (phosphoinositide binding)

Identifier: 22.3.1.3
Parent bin: Vesicle trafficking > endocytic trafficking > ESCRT-mediated sorting
Child terms with annotated genes: Vesicle trafficking > endocytic trafficking > ESCRT-mediated sorting > ESCRT-III complex > component VPS20 (2); Vesicle trafficking > endocytic trafficking > ESCRT-mediated sorting > ESCRT-III complex > component VPS32/SNF7 (5); Vesicle trafficking > endocytic trafficking > ESCRT-mediated sorting > ESCRT-III complex > component VPS2/CHMP2 (6); Vesicle trafficking > endocytic trafficking > ESCRT-mediated sorting > ESCRT-III complex > component VPS24 (3); Vesicle trafficking > endocytic trafficking > ESCRT-mediated sorting > ESCRT-III complex > associated component VPS46/CHMP1 (1); Vesicle trafficking > endocytic trafficking > ESCRT-mediated sorting > ESCRT-III complex > associated component VPS60 (2); Vesicle trafficking > endocytic trafficking > ESCRT-mediated sorting > ESCRT-III complex > associated component FREE1 (2); Vesicle trafficking > endocytic trafficking > ESCRT-mediated sorting > ESCRT-III complex > regulatory component PROS (1); Vesicle trafficking > endocytic trafficking > ESCRT-mediated sorting > ESCRT-III complex > regulatory component FYVE4 (1)
